MapMan bin: Protein biosynthesis > translation elongation > eEF1 aminoacyl-tRNA binding factor activity > aminoacyl-tRNA binding factor (eEF1A)
Species: Quercus lobata
Database: MapMan bin assignment (PLAZA 5.0)
Identifier: 17.5.1.1
Parent bin: Protein biosynthesis > translation elongation > eEF1 aminoacyl-tRNA binding factor activity

Genes assigned to this bin (4):
LOC115953005, LOC115958272, LOC115958273, LOC115989227
